One subsystem of AGORA2 Bacillus pseudofirmus OF4, a genome-scale metabolic model of Bacillus pseudofirmus OF4, version 2.01: 20 reactions and 17 genes.

reaction | equation | compartment | EC | gene rule | PMID
Deoxyribokinase | ATP + 2-deoxy-D-ribose -> 2-deoxy-D-ribose 5-phosphate(2-) + ADP + H+ | cytosol | 2.7.1.15 | g.1270.peg.726 or g.1270.peg.1550 | -
2-Deoxy-D-ribose-5-phosphate acetaldehyde-lyase | 2-deoxy-D-ribose 5-phosphate(2-) <-> Acetaldehyde + Glyceraldehyde 3-phosphate | cytosol | 4.1.2.4 | g.1270.peg.1877 | -
Transaldolase | Glyceraldehyde 3-phosphate + Sedoheptulose 7-phosphate <-> D-Erythrose 4-phosphate + D-Fructose 6-phosphate | cytosol | 2.2.1.2 | 398511.4.1357_41.peg | -
Sedoheptulose 1,7-bisphosphate D-glyceraldehyde-3-phosphate-lyase | Sedoheptulose 1,7-bisphosphate <-> Dihydroxyacetone phosphate + D-Erythrose 4-phosphate | cytosol | 4.1.2.13 | g.1270.peg.165 | -
Transketolase | D-Erythrose 4-phosphate + D-xylulose 5-phosphate(2-) <-> D-Fructose 6-phosphate + Glyceraldehyde 3-phosphate | cytosol | 2.2.1.1 | 398511.4.3781_42.peg | -
Transketolase | alpha-D-Ribose 5-phosphate + D-xylulose 5-phosphate(2-) <-> Glyceraldehyde 3-phosphate + Sedoheptulose 7-phosphate | cytosol | 2.2.1.1 | 398511.4.3781_42.peg | -
ATPSedoheptulose 7-phosphate 1-phosphotransferase | ATP + Sedoheptulose 7-phosphate -> ADP + H+ + Sedoheptulose 1,7-bisphosphate | cytosol | 2.7.1.11 | g.1270.peg.3887 or g.1270.peg.4197 | -
2-Deoxy-D-Ribose 1-Phosphate 1, 5-Phosphomutase Ec:5.4.2.7 | 2-Deoxy-D-ribose 1-phosphate <-> 2-deoxy-D-ribose 5-phosphate(2-) | cytosol | 5.4.2.7 | g.1270.peg.2186 or g.1270.peg.2964 | -
Glucose dehydrogenase (ubiquinone-8 as acceptor) | D-glucose [extracellular space] + H2O [extracellular space] + Ubiquinone-8 [cytosol] -> D-gluconate [extracellular space] + H+ [extracellular space] + Ubiquinol-8 [cytosol] | several | - | - | -
gluconokinase | ATP + D-gluconate -> 6-Phospho-D-gluconate + ADP + H+ | cytosol | 2.7.1.12 | g.1270.peg.1069 or g.1270.peg.1069 | -
6-phosphogluconate dehydratase | 6-Phospho-D-gluconate -> 2-Dehydro-3-deoxy-D-gluconate 6-phosphate + H2O | cytosol | 4.2.1.12 | - | -
2-dehydro-3-deoxy-phosphogluconate aldolase | 2-Dehydro-3-deoxy-D-gluconate 6-phosphate -> Glyceraldehyde 3-phosphate + Pyruvate | cytosol | 4.1.2.14 | - | -
Phosphogluconate Dehydrogenase | 6-Phospho-D-gluconate + NADP+ -> CO2 + NADPH + D-ribulose 5-phosphate(2-) | cytosol | 1.1.1.351, 1.1.1.44 | 398511.4.228_18.peg | -
Ribulose 5-Phosphate 3-Epimerase | D-ribulose 5-phosphate(2-) <-> D-xylulose 5-phosphate(2-) | cytosol | 5.1.3.1 | g.1270.peg.4119 | -
Ribose-5-Phosphate Isomerase | alpha-D-Ribose 5-phosphate <-> D-ribulose 5-phosphate(2-) | cytosol | 5.3.1.6 | 398511.4.1224_40.peg or 398511.4.1340_40.peg | -
Phosphopentomutase | alpha-D-Ribose 1-phosphate <-> alpha-D-Ribose 5-phosphate | cytosol | 5.4.2.-, 5.4.2.2, 5.4.2.7 | g.1270.peg.2186 or g.1270.peg.2964 | -
Phosphoribosylpyrophosphate Synthetase | ATP + alpha-D-Ribose 5-phosphate <-> AMP + H+ + 5-Phospho-alpha-D-ribose 1-diphosphate | cytosol | 2.7.6.1 | g.1270.peg.945 | -
Ribokinase | ATP + D-ribose -> ADP + H+ + alpha-D-Ribose 5-phosphate | cytosol | 2.7.1.15 | g.1270.peg.1550 or g.1270.peg.726 | -
D-Ribulokinase | ATP + D-ribulose -> ADP + H+ + D-ribulose 5-phosphate(2-) | cytosol | 2.7.1.47 | g.1270.peg.4103 | -
Xylulokinase | ATP + D-xylulose -> ADP + H+ + D-xylulose 5-phosphate(2-) | cytosol | 2.7.1.17 | - | -

Genes: g.1270.peg.726, g.1270.peg.1550, g.1270.peg.1877, g.1270.peg.165, 398511.4.228_18.peg, g.1270.peg.1069, g.1270.peg.3887, g.1270.peg.4197, g.1270.peg.2186, g.1270.peg.2964, g.1270.peg.945, g.1270.peg.4103, g.1270.peg.4119, 398511.4.1224_40.peg, 398511.4.1340_40.peg, 398511.4.1357_41.peg, 398511.4.3781_42.peg

Subsystem: Pentose phosphate pathway